L-methionine biosynthesis via salvage pathway in Aequorivita sublithincola DSM 14238

Class: Amino-acid biosynthesis. Proteins placed by automatic annotation (unreviewed entries).

Other members. Genes: Aeqsu_0346 (I3YS92)
